LOC104812829 targets
Tarenaya hassleriana, PlantRegMap

Product: transcription factor MYC4-like
Method: promoter motif matches that lie in conserved elements or pass the FunTFBS conservation filter

Targets with a functional binding site (FunTFBS) (45):
LOC104824461, LOC104807361, LOC104810952, LOC104824873, LOC104803767, LOC104798948, LOC104818901, LOC104823046, LOC104806874, LOC104809354, LOC104813428, LOC104806199, LOC104817176, LOC104804373, LOC104806694, LOC104810502, LOC104818798, LOC104806570, LOC104807552, LOC104812716, LOC104806306, LOC104814375, LOC104825174, LOC104815637, LOC104802858,
LOC104798539, LOC104806356, LOC104802232, LOC104817476, LOC104809380, LOC104813740, LOC104814376, LOC104798540, LOC104811149, LOC104821921, LOC104817173, LOC104807247, LOC104801163, LOC104808621, LOC104823815, LOC104818902, LOC104823751, LOC104807360, LOC104808605, LOC104817470

Targets with a motif in a conserved element (152):
LOC104821595, LOC104814475, LOC104801106, LOC104824402, LOC104825471, LOC104810089, LOC104801596, LOC104807649, LOC104818046, LOC104803260, LOC104821250, LOC104813309, LOC104816534, LOC104822753, LOC104812311, LOC104819579, LOC104822354, LOC104820340, LOC104799530, LOC104808533, LOC104824189, LOC104808350, LOC104804176, LOC104819798, LOC104817927,
LOC104798912, LOC104819800, LOC104809832, LOC104817693, LOC104809017, LOC104818866, LOC104812812, LOC104806538, LOC104824046, LOC104815470, LOC104804009, LOC104821858, LOC104818670, LOC104805781, LOC104820990, LOC104815484, LOC104811738, LOC104801393, LOC104807571, LOC104819805, LOC104819350, LOC104818715, LOC104800228, LOC104827131, LOC104806106,
LOC104823404, LOC104824849, LOC104802566, LOC104812475, LOC104803002, LOC104807036, LOC104827346, LOC104807223, LOC104813751, LOC104823397, LOC104811691, LOC104817429, LOC104809362, LOC104809521, LOC104819535, LOC104813596, LOC104813128, LOC104818867, LOC104805535, LOC104809830, LOC104799731, LOC104798953, LOC104826752, LOC104805340, LOC104824037,
LOC104814912, LOC104808198, LOC104823040, LOC104809829, LOC104824739, LOC104803168, LOC104826751, LOC104805753, LOC104809831, LOC104821025, LOC104813138, LOC104816196, LOC104812818, LOC104803252, LOC104805530, LOC104824450, LOC104824376, LOC104818650, LOC104802131, LOC104827198, LOC104824340, LOC104810279, TRNAW-CCA, LOC104827199, LOC104806234,
LOC104802537, LOC104802129, LOC104810071, LOC104804271, LOC104812962, LOC104827252, LOC104815644, LOC104806526, LOC104812481, LOC104812966, LOC104824465, LOC104818222, LOC104807546, LOC104826302, LOC104821447, LOC104820672, LOC104805387, LOC104824761, LOC104819254, LOC104804992, LOC104821210, LOC104803183, LOC104822612, LOC104821801, LOC104816207,
LOC104822079, LOC104820844, LOC104820845, LOC104811692, LOC104827133, LOC104817968, LOC104816108, LOC104803249, LOC104809834, LOC104808073, LOC104818407, LOC104826272, LOC104814317, LOC104819268, LOC104818040, LOC104806390, LOC104802610, LOC104819513, LOC104806198, LOC104802978, LOC104817430, LOC104806358, LOC104801811, LOC104800262, LOC104819441,
LOC104812890, LOC104815712
